Pentose phosphate pathway in Dorcoceras hygrometricum

Class: Carbohydrate degradation. Proteins placed by automatic annotation (unreviewed entries).

Sub-pathway: D-ribose 5-phosphate from D-ribulose 5-phosphate (non-oxidative stage)
Step 1 of 1: ribose-5-phosphate isomerase (EC 5.3.1.6). Genes: F511_06390 (A0A2Z7AD45), F511_09736 (A0A2Z7DBL6), F511_14117 (A0A2Z7DF46)
  aldehydo-D-ribose 5-phosphate = D-ribulose 5-phosphate [RHEA:14657]

Sub-pathway: D-glyceraldehyde 3-phosphate and beta-D-fructose 6-phosphate from D-ribose 5-phosphate and D-xylulose 5-phosphate (non-oxidative stage)
Step 2 of 3: transaldolase (EC 2.2.1.2). Genes: F511_10739 (A0A2Z7CB13)
  D-sedoheptulose 7-phosphate + D-glyceraldehyde 3-phosphate = D-erythrose 4-phosphate + beta-D-fructose 6-phosphate [RHEA:17053]

Sub-pathway: D-ribulose 5-phosphate from D-glucose 6-phosphate (oxidative stage)
Step 1 of 3: glucose-6-phosphate dehydrogenase (NADP(+)) (EC 1.1.1.49); glucose-6-phosphate dehydrogenase [NAD(P)(+)] (EC 1.1.1.363). Genes: F511_18248 (A0A2Z7A707), F511_28435 (A0A2Z7BBC0), F511_35259 (A0A2Z7DCK3)
  D-glucose 6-phosphate + NADP(+) = 6-phospho-D-glucono-1,5-lactone + NADPH + H(+) [RHEA:15841]
Step 2 of 3: 6-phosphogluconolactonase (EC 3.1.1.31). Genes: F511_24751 (A0A2Z7AKT2), F511_21103 (A0A2Z7CLV7), F511_21102 (A0A2Z7CQ05)
  6-phospho-D-glucono-1,5-lactone + H2O = 6-phospho-D-gluconate + H(+) [RHEA:12556]
Step 3 of 3: phosphogluconate dehydrogenase (NADP(+)-dependent, decarboxylating) (EC 1.1.1.44). Genes: F511_01967 (A0A2Z7B0F9), F511_07371 (A0A2Z7BB95)
  6-phospho-D-gluconate + NADP(+) = D-ribulose 5-phosphate + CO2 + NADPH [RHEA:10116]

Not placed at a step:
Other members. Genes: F511_28643 (A0A2Z7A173), F511_28045 (A0A2Z7A1P6), F511_04335 (A0A2Z7A7A7), F511_04064 (A0A2Z7CKK2)
